Organism: Peptacetobacter hiranonis DSM 13275, genome GCF_008151785.1 (Clostridia); 1 of 12 orthologous groups of one pathway present.

- TadD, Flp/Tad pilus assembly pilotin TadD, contains TPR repeats (COG5010): KGNDJEFE_RS10310 (WP_006440671.1, 381 aa)
Not found in this genome: CpaA (COG4960), CpaB (COG3745), CpaC (COG4964), CpaE (COG4963), CpaF (COG4962), Flp (COG3847), RcpB (COG6008), TadB (COG4965), TadC (COG2064), TadE (COG4961), TadF (COG6007)

Pathway or system: Flp/Tad pili.
